DTTP biosynthesis in Taylorella asinigenitalis MCE3

Class: Pyrimidine metabolism. Proteins placed by automatic annotation (unreviewed entries).

Member: thymidylate synthase (EC 2.1.1.45). Genes: thyA (TASI_0326, G4QCH8)
  dUMP + (6R)-5,10-methylene-5,6,7,8-tetrahydrofolate = 7,8-dihydrofolate + dTMP [RHEA:12104]
